# Homologous recombination - Paraburkholderia sprentiae
KEGG pathway pspw03440
Organism: Paraburkholderia sprentiae (Prokaryotes > Bacteria > Betaproteobacteria > Paraburkholderia)
Projected from a reference pathway through KEGG orthologs, so not all of it need apply to this organism.
Class: Genetic Information Processing > Replication and repair

[Genes]
  recJ (BJG93_02990): single-stranded-DNA-specific exonuclease RecJ [K07462; EC 3.1.-.-]
  BJG93_33080: single-stranded DNA-binding protein [K03111]
  BJG93_10930: single-stranded DNA-binding protein [K03111]
  BJG93_27500: single-stranded DNA-binding protein [K03111]
  recO (BJG93_01690): DNA repair protein RecO [K03584]
  recR (BJG93_05845): recombination mediator RecR [K06187]
  recA (BJG93_15840): recombinase RecA [K03553]
  polA (BJG93_20740): DNA polymerase I [K02335; EC 2.7.7.7]
  ruvA (BJG93_15585): Holliday junction branch migration protein RuvA [K03550]
  ruvB (BJG93_15580): Holliday junction branch migration DNA helicase RuvB [K03551; EC 5.6.2.4]
  ruvC (BJG93_15590): crossover junction endodeoxyribonuclease RuvC [K01159; EC 3.1.21.10]
  recG (BJG93_10500): ATP-dependent DNA helicase RecG [K03655; EC 5.6.2.4]
  recB (BJG93_06940): exodeoxyribonuclease V subunit beta [K03582; EC 3.1.11.5]
  recC (BJG93_06945): exodeoxyribonuclease V subunit gamma [K03583; EC 3.1.11.5]
  BJG93_06935: AAA family ATPase [K03581; EC 3.1.11.5]
  dnaE (BJG93_08315): DNA polymerase III subunit alpha [K02337; EC 2.7.7.7]
  dnaN (BJG93_12610): DNA polymerase III subunit beta [K02338; EC 2.7.7.7]
  BJG93_05855: DNA polymerase III subunit gamma/tau [K02343; EC 2.7.7.7]
  holA (BJG93_15440): DNA polymerase III subunit delta [K02340; EC 2.7.7.7]
  BJG93_05145: DNA polymerase III subunit delta' [K02341; EC 2.7.7.7]
  dnaQ (BJG93_01825): DNA polymerase III subunit epsilon [K02342; EC 2.7.7.7]
  BJG93_00875: DNA polymerase III subunit epsilon [K02342; EC 2.7.7.7]
  BJG93_09220: DNA polymerase III subunit chi [K02339; EC 2.7.7.7]
  BJG93_13035: primosomal protein N' [K04066; EC 5.6.2.4]
  priB (BJG93_06065): primosomal replication protein N [K02686]
